Peptidoglycan biosynthesis in Streptomyces carminius

Class: Cell wall biogenesis. Proteins placed by automatic annotation (unreviewed entries).

Member: D-alanine--D-alanine ligase (EC 6.3.2.4). Genes: ddl (CUT44_06000, A0A2M8M525)
  2 D-alanine + ATP = D-alanyl-D-alanine + ADP + phosphate + H(+) [RHEA:11224]
Member: UDP-N-acetylmuramate dehydrogenase (EC 1.3.1.98). Genes: murB (CUT44_08065, A0A2M8M1Y4)
  UDP-N-acetyl-alpha-D-muramate + NADP(+) = UDP-N-acetyl-3-O-(1-carboxyvinyl)-alpha-D-glucosamine + NADPH + H(+) [RHEA:12248]
Member: UDP-N-acetylmuramoyl-L-alanine--D-glutamate ligase (EC 6.3.2.9). Genes: murD (CUT44_07460, A0A2M8M2V0)
  UDP-N-acetyl-alpha-D-muramoyl-L-alanine + D-glutamate + ATP = UDP-N-acetyl-alpha-D-muramoyl-L-alanyl-D-glutamate + ADP + phosphate + H(+) [RHEA:16429]
Member: UDP-N-acetylglucosamine 1-carboxyvinyltransferase (EC 2.5.1.7). Genes: murA (CUT44_27350, A0A2M8LQ08)
  phosphoenolpyruvate + UDP-N-acetyl-alpha-D-glucosamine = UDP-N-acetyl-3-O-(1-carboxyvinyl)-alpha-D-glucosamine + phosphate [RHEA:18681]
Member: UDP-N-acetylmuramate--L-alanine ligase (EC 6.3.2.8). Genes: murC (CUT44_31940, A0A2M8LPD6)
  UDP-N-acetyl-alpha-D-muramate + L-alanine + ATP = UDP-N-acetyl-alpha-D-muramoyl-L-alanine + ADP + phosphate + H(+) [RHEA:23372]
Member: UDP-N-acetylmuramoyl-L-alanyl-D-glutamate--2,6-diaminopimelate ligase (EC 6.3.2.13). Genes: murE (CUT44_07475, A0A2M8M2W0)
  UDP-N-acetyl-alpha-D-muramoyl-L-alanyl-D-glutamate + meso-2,6-diaminopimelate + ATP = UDP-N-acetyl-alpha-D-muramoyl-L-alanyl-gamma-D-glutamyl-meso-2,6-diaminopimelate + ADP + phosphate + H(+) [RHEA:23676]
Member: UDP-N-acetylmuramoyl-tripeptide--D-alanyl-D-alanine ligase (EC 6.3.2.10). Genes: murF (CUT44_07470, A0A2M8M2V3)
  D-alanyl-D-alanine + UDP-N-acetyl-alpha-D-muramoyl-L-alanyl-gamma-D-glutamyl-meso-2,6-diaminopimelate + ATP = UDP-N-acetyl-alpha-D-muramoyl-L-alanyl-gamma-D-glutamyl-meso-2,6-diaminopimeloyl-D-alanyl-D-alanine + ADP + phosphate + H(+) [RHEA:28374]
Member: phospho-N-acetylmuramoyl-pentapeptide-transferase (EC 2.7.8.13). Genes: mraY (CUT44_07465, A0A2M8M2V1)
  UDP-N-acetyl-alpha-D-muramoyl-L-alanyl-gamma-D-glutamyl-meso-2,6-diaminopimeloyl-D-alanyl-D-alanine + di-trans,octa-cis-undecaprenyl phosphate = di-trans,octa-cis-undecaprenyl diphospho-N-acetyl-alpha-D-muramoyl-L-alanyl-D-glutamyl-meso-2,6-diaminopimeloyl-D-alanyl-D-alanine + UMP [RHEA:28386]
Member: undecaprenyldiphospho-muramoylpentapeptide beta-N-acetylglucosaminyltransferase (EC 2.4.1.227). Genes: murG (CUT44_07450, A0A2M8M2U6)
  di-trans,octa-cis-undecaprenyl diphospho-N-acetyl-alpha-D-muramoyl-L-alanyl-D-glutamyl-meso-2,6-diaminopimeloyl-D-alanyl-D-alanine + UDP-N-acetyl-alpha-D-glucosamine = di-trans,octa-cis-undecaprenyl diphospho-[N-acetyl-alpha-D-glucosaminyl-(1->4)]-N-acetyl-alpha-D-muramoyl-L-alanyl-D-glutamyl-meso-2,6-diaminopimeloyl-D-alanyl-D-alanine + UDP + H(+) [RHEA:31227]
Member: lipid II isoglutaminyl synthase (glutamine-hydrolyzing) (EC 6.3.5.13); glutaminase (EC 3.5.1.2). Genes: gatD (CUT44_01595, A0A2M8MC62)
  beta-D-GlcNAc-(1->4)-Mur2Ac(oyl-L-Ala-gamma-D-Glu-L-Lys-D-Ala-D-Ala)-di-trans,octa-cis-undecaprenyl diphosphate + L-glutamine + ATP + H2O = beta-D-GlcNAc-(1->4)-Mur2Ac(oyl-L-Ala-D-isoglutaminyl-L-Lys-D-Ala-D-Ala)-di-trans,octa-cis-undecaprenyl diphosphate + L-glutamate + ADP + phosphate + H(+) [RHEA:57928]
  L-glutamine + H2O = L-glutamate + NH4(+) [RHEA:15889]
Member: lipid II isoglutaminyl synthase (glutamine-hydrolyzing) (EC 6.3.5.13). Genes: murT (CUT44_01600, A0A2M8MC34)
  beta-D-GlcNAc-(1->4)-Mur2Ac(oyl-L-Ala-gamma-D-Glu-L-Lys-D-Ala-D-Ala)-di-trans,octa-cis-undecaprenyl diphosphate + L-glutamine + ATP + H2O = beta-D-GlcNAc-(1->4)-Mur2Ac(oyl-L-Ala-D-isoglutaminyl-L-Lys-D-Ala-D-Ala)-di-trans,octa-cis-undecaprenyl diphosphate + L-glutamate + ADP + phosphate + H(+) [RHEA:57928]
  beta-D-GlcNAc-(1->4)-Mur2Ac(oyl-L-Ala-gamma-D-O-P-Glu-L-Lys-D-Ala-D-Ala)-di-trans,octa-cis-undecaprenyl diphosphate + NH4(+) = beta-D-GlcNAc-(1->4)-Mur2Ac(oyl-L-Ala-D-isoglutaminyl-L-Lys-D-Ala-D-Ala)-di-trans,octa-cis-undecaprenyl diphosphate + phosphate + H(+) [RHEA:57932]
  beta-D-GlcNAc-(1->4)-Mur2Ac(oyl-L-Ala-gamma-D-Glu-L-Lys-D-Ala-D-Ala)-di-trans,octa-cis-undecaprenyl diphosphate + ATP = beta-D-GlcNAc-(1->4)-Mur2Ac(oyl-L-Ala-gamma-D-O-P-Glu-L-Lys-D-Ala-D-Ala)-di-trans,octa-cis-undecaprenyl diphosphate + ADP [RHEA:59488]
Other members. Genes: CUT44_27100 (A0A2M8LS92), CUT44_16770 (A0A2M8LXL7), CUT44_09025 (A0A2M8M0X3)
